A KEGG organism pathway
Organism: Cronobacter dublinensis (Prokaryotes > Bacteria > Enterobacteria > Cronobacter)
Genes are placed on KEGG's reference pathway by orthology. The organism may not use every step.

[Reaction sequence 1]
1) Acetyl-CoA + Oxaloacetate <=> Citrate. Citrate + CoA <=> Acetyl-CoA + H2O + Oxaloacetate (R00351, EC 2.3.3.1). Catalysed by citrate synthase: gltA (AFK67_06310).
2) Citrate <=> cis-Aconitate. Citrate <=> cis-Aconitate + H2O (R01325, EC 4.2.1.3). Catalysed by aconitate hydratase: AFK67_10870; aconitate hydratase 2 / 2-methylisocitrate dehydratase: AFK67_03785.
3) cis-Aconitate <=> Isocitrate. Isocitrate <=> cis-Aconitate + H2O (R01900, EC 4.2.1.3). Catalysed by aconitate hydratase: AFK67_10870; aconitate hydratase 2 / 2-methylisocitrate dehydratase: AFK67_03785.
4) Isocitrate => Glyoxylate. Isocitrate <=> Succinate + Glyoxylate (R00479, EC 4.1.3.1). Catalysed by isocitrate/methylisocitrate lyase: AFK67_18610.
5) Acetyl-CoA + Glyoxylate <=> (S)-Malate. (S)-Malate + CoA <=> Acetyl-CoA + H2O + Glyoxylate (R00472, EC 2.3.3.9). Catalysed by malate synthase: AFK67_18615.
6) (S)-Malate <=> Oxaloacetate. (S)-Malate + NAD+ <=> Oxaloacetate + NADH + H+ (R00342, EC 1.1.1.37). Catalysed by malate dehydrogenase: AFK67_01985.

[Further reactions]
* Acetyl-CoA => Acetoacetyl-CoA. 2 Acetyl-CoA <=> CoA + Acetoacetyl-CoA (R00238, EC 2.3.1.9). Catalysed by acetyl-CoA C-acetyltransferase: AFK67_16840.
* 2-Phosphoglycolate => Glycolate. 2-Phosphoglycolate + H2O <=> Glycolate + Orthophosphate (R01334, EC 3.1.3.18). Catalysed by phosphoglycolate phosphatase: AFK67_19065.
* Hydrogen peroxide => Oxygen. 2 Hydrogen peroxide <=> Oxygen + 2 H2O (R00009, EC 1.11.1.6). Catalysed by catalase: katE (AFK67_08480).
* Glycine => L-Serine. 5,10-Methylenetetrahydrofolate + Glycine + H2O <=> Tetrahydrofolate + L-Serine (R00945, EC 2.1.2.1). Catalysed by glycine hydroxymethyltransferase: AFK67_15275.
* Hydroxypyruvate => D-Glycerate. D-Glycerate + NAD+ <=> Hydroxypyruvate + NADH + H+ (R01388, EC 1.1.1.81). Catalysed by glyoxylate/hydroxypyruvate/2-ketogluconate reductase: AFK67_19885; glyoxylate/hydroxypyruvate reductase: ghrA (AFK67_07670).
* Hydroxypyruvate => D-Glycerate. D-Glycerate + NADP+ <=> Hydroxypyruvate + NADPH + H+ (R01392, EC 1.1.1.79, 1.1.1.81). Catalysed by glyoxylate/hydroxypyruvate/2-ketogluconate reductase: AFK67_19885; glyoxylate/hydroxypyruvate reductase: ghrA.
* Glycine => Ammonia. Glycine + Tetrahydrofolate + NAD+ <=> 5,10-Methylenetetrahydrofolate + Ammonia + CO2 + NADH + H+ (R01221, EC 1.4.1.27). Catalysed by glycine cleavage system P protein (glycine dehydrogenase): AFK67_16945; dihydrolipoyl dehydrogenase: AFK67_03780; glycine cleavage system T protein (aminomethyltransferase): gcvT (AFK67_16955); glycine cleavage system H protein: AFK67_16950.
* Formate <=> CO2. Formate + NAD+ <=> H+ + CO2 + NADH (R00519, EC 1.17.1.9). Catalysed by formate dehydrogenase major subunit: AFK67_04690, AFK67_00835, AFK67_00840; formate dehydrogenase iron-sulfur subunit: AFK67_00830; formate dehydrogenase subunit gamma: AFK67_00825.
* Glycolate <=> Glyoxylate. Glycolate + NADP+ <=> Glyoxylate + NADPH + H+ (R00465, EC 1.1.1.79). Catalysed by glyoxylate/hydroxypyruvate/2-ketogluconate reductase: AFK67_19885; glyoxylate/hydroxypyruvate reductase: ghrA.
* L-Glutamate => L-Glutamine. ATP + L-Glutamate + Ammonia <=> ADP + Orthophosphate + L-Glutamine (R00253, EC 6.3.1.2). Catalysed by glutamine synthetase: glnA (AFK67_20405).
* D-Glycerate => 2-Phospho-D-glycerate. D-Glycerate + ATP <=> 2-Phospho-D-glycerate + ADP (R08572, EC 2.7.1.165). Catalysed by glycerate 2-kinase: AFK67_05390.
* Acetate => Acetyl-CoA. ATP + Acetate + CoA <=> AMP + Diphosphate + Acetyl-CoA (R00235, EC 6.2.1.1). Catalysed by acetyl-CoA synthetase: AFK67_18295.
* 4-Hydroxy-2-oxoglutarate <=> Pyruvate + Glyoxylate (R00470, EC 4.1.3.42). Catalysed by 2-dehydro-3-deoxyphosphogluconate aldolase / (4S)-4-hydroxy-2-oxoglutarate aldolase: AFK67_12230.
* N-Formylderivatives => Formate. 10-Formyltetrahydrofolate + H2O <=> Formate + Tetrahydrofolate (R00944, EC 3.5.1.10). Catalysed by formyltetrahydrofolate deformylase: AFK67_11085.

[Compounds on the reference map, across all species]
Oxygen; CO2; Ammonia; Pyruvate; Acetyl-CoA; L-Glutamate; 2-Oxoglutarate; Hydrogen peroxide; Acetate; Oxaloacetate; Glycine; Succinate; Glyoxylate; Formate; L-Glutamine; L-Serine; Succinyl-CoA; Propanoyl-CoA; Glycerone phosphate; Butanoyl-CoA; (S)-Malate; Citrate; Glycolate; Hydroxypyruvate; 3-Phospho-D-glycerate; Oxalate; D-Glycerate; Glycolaldehyde; Isocitrate; Oxalyl-CoA; Acetoacetyl-CoA; cis-Aconitate; meso-Tartaric acid; 2-Phospho-D-glycerate; (S)-Methylmalonyl-CoA; Formyl-CoA; Crotonoyl-CoA; Pentanoyl-CoA; (R,R)-Tartaric acid; Dihydroxyfumarate; 2-Phosphoglycolate; 4-Hydroxy-2-oxoglutarate; 2-Hydroxy-3-oxopropanoate; D-Ribulose 1,5-bisphosphate; (R)-Methylmalonyl-CoA; Ethylene glycol; Mesaconate; 3-Ethylmalate; 3-Oxalomalate; 3-Propylmalate; Formyl phosphate; 2-Hydroxy-3-oxoadipate; 2-Hydroxy-3-oxosuccinate; trans-2,3-Epoxysuccinate; (R)-3-Hydroxybutanoyl-CoA; L-threo-3-Methylaspartate; L-Malyl-CoA; L-erythro-3-Methylmalyl-CoA; 2-Methylfumaryl-CoA; N-Formylderivatives; (2S)-Ethylmalonyl-CoA; (2S)-Methylsuccinyl-CoA; (2R)-Ethylmalonyl-CoA; D-Ribulose 1-phosphate

This pathway is Glyoxylate and dicarboxylate metabolism - Cronobacter dublinensis.
KEGG pathway cdm00630
Class: Metabolism > Carbohydrate metabolism

[Modules complete in this genome]
* Glyoxylate cycle (M00012)
* Glycine cleavage system (M00621)

[Related pathways]
* Glycolysis / Gluconeogenesis; Citrate cycle (TCA cycle); Pentose phosphate pathway; Ascorbate and aldarate metabolism; Fatty acid degradation; Purine metabolism; Alanine, aspartate and glutamate metabolism; Glycine, serine and threonine metabolism; Pyruvate metabolism; Vitamin B6 metabolism; Nitrogen metabolism
